Protoporphyrin-IX biosynthesis in Desulfuromonas soudanensis

Class: Porphyrin-containing compound metabolism. Proteins placed by automatic annotation (unreviewed entries).

Sub-pathway: 5-aminolevulinate from L-glutamyl-tRNA(Glu)
Step 1 of 2: glutamyl-tRNA reductase (EC 1.2.1.70). Genes: hemA (DSOUD_3160, A0A0M4D8Z0)
  (S)-4-amino-5-oxopentanoate + tRNA(Glu) + NADP(+) = L-glutamyl-tRNA(Glu) + NADPH + H(+) [RHEA:12344]
Step 2 of 2: glutamate-1-semialdehyde 2,1-aminomutase (EC 5.4.3.8). Genes: hemL (DSOUD_0247, A0A0M4D3N3)
  (S)-4-amino-5-oxopentanoate = 5-aminolevulinate [RHEA:14265]

Sub-pathway: coproporphyrinogen-III from 5-aminolevulinate
Step 1 of 4: porphobilinogen synthase (EC 4.2.1.24). Genes: hemB (DSOUD_3163, A0A0M4D533)
  2 5-aminolevulinate = porphobilinogen + 2 H2O + H(+) [RHEA:24064]
Step 2 of 4: hydroxymethylbilane synthase (EC 2.5.1.61). Genes: hemC (DSOUD_3161, A0A0M5IP88)
  4 porphobilinogen + H2O = hydroxymethylbilane + 4 NH4(+) [RHEA:13185]
Step 4 of 4: uroporphyrinogen decarboxylase (EC 4.1.1.37). Genes: hemE (DSOUD_2663, A0A0M4D466)
  uroporphyrinogen III + 4 H(+) = coproporphyrinogen III + 4 CO2 [RHEA:19865]
